A KEGG organism pathway
Organism: Pandoraea sputorum (Prokaryotes > Bacteria > Betaproteobacteria > Pandoraea)
The steps and any description are KEGG's general ones. This genome's genes are matched to them by orthology.

Reaction sequence 1:
Step 1: Acetyl-CoA + Oxaloacetate <=> Citrate. Citrate + CoA <=> Acetyl-CoA + H2O + Oxaloacetate (R00351, EC 2.3.3.1). Catalysed by citrate synthase: NA29_21180, NA29_16495, NA29_18975.
Step 2: Citrate <=> Isocitrate. Citrate <=> cis-Aconitate + H2O (R01325, EC 4.2.1.3). Catalysed by aconitate hydratase: NA29_15695, NA29_19020; aconitate hydratase 2 / 2-methylisocitrate dehydratase: NA29_12910. Then: Isocitrate <=> cis-Aconitate + H2O (R01900, EC 4.2.1.3). Catalysed by aconitate hydratase: NA29_15695, NA29_19020; aconitate hydratase 2 / 2-methylisocitrate dehydratase: NA29_12910. Alternatively: Citrate <=> Isocitrate (R01324, EC 4.2.1.3). Catalysed by aconitate hydratase: NA29_15695, NA29_19020; aconitate hydratase 2 / 2-methylisocitrate dehydratase: NA29_12910.
Step 3: Isocitrate => 2-Oxoglutarate. Isocitrate + NADP+ <=> Oxalosuccinate + NADPH + H+ (R01899, EC 1.1.1.42). Catalysed by isocitrate dehydrogenase: NA29_11260, NA29_24140. Then: Oxalosuccinate <=> 2-Oxoglutarate + CO2 (R00268, EC 1.1.1.42). Catalysed by isocitrate dehydrogenase: NA29_11260, NA29_24140. Alternatively: Isocitrate + NADP+ <=> 2-Oxoglutarate + CO2 + NADPH + H+ (R00267, EC 1.1.1.42). Catalysed by isocitrate dehydrogenase: NA29_11260, NA29_24140.
Step 4: 2-Oxoglutarate + Enzyme N6-(lipoyl)lysine => [Dihydrolipoyllysine-residue succinyltransferase] S-succinyldihydrolipoyllysine. 2-Oxoglutarate + Thiamin diphosphate <=> 3-Carboxy-1-hydroxypropyl-ThPP + CO2 (R00621, EC 1.2.4.2). Catalysed by 2-oxoglutarate dehydrogenase E1 component: NA29_13955. Then: 3-Carboxy-1-hydroxypropyl-ThPP + Enzyme N6-(lipoyl)lysine <=> [Dihydrolipoyllysine-residue succinyltransferase] S-succinyldihydrolipoyllysine + Thiamin diphosphate (R03316, EC 1.2.4.2). Catalysed by 2-oxoglutarate dehydrogenase E1 component: NA29_13955. Alternatively: 2-Oxoglutarate + Enzyme N6-(lipoyl)lysine <=> [Dihydrolipoyllysine-residue succinyltransferase] S-succinyldihydrolipoyllysine + CO2 (R01700, EC 1.2.4.2). Catalysed by 2-oxoglutarate dehydrogenase E1 component: NA29_13955.
Step 5: [Dihydrolipoyllysine-residue succinyltransferase] S-succinyldihydrolipoyllysine <=> Succinyl-CoA + Enzyme N6-(dihydrolipoyl)lysine. Succinyl-CoA + Enzyme N6-(dihydrolipoyl)lysine <=> CoA + [Dihydrolipoyllysine-residue succinyltransferase] S-succinyldihydrolipoyllysine (R02570, EC 2.3.1.61). Catalysed by 2-oxoglutarate dehydrogenase E2 component (dihydrolipoamide succinyltransferase): NA29_13960.
Step 6: Enzyme N6-(dihydrolipoyl)lysine <=> Enzyme N6-(lipoyl)lysine. Enzyme N6-(dihydrolipoyl)lysine + NAD+ <=> Enzyme N6-(lipoyl)lysine + NADH + H+ (R07618, EC 1.8.1.4). Catalysed by dihydrolipoyl dehydrogenase: NA29_13965, NA29_18460.
Step 7: Succinyl-CoA <=> Succinate. ATP + Succinate + CoA <=> ADP + Orthophosphate + Succinyl-CoA (R00405, EC 6.2.1.5). Catalysed by succinyl-CoA synthetase alpha subunit: NA29_00615; succinyl-CoA synthetase beta subunit: NA29_00620. Alternatively: Succinyl-CoA + Acetate <=> Acetyl-CoA + Succinate (R10343, EC 2.8.3.18). Catalysed by succinyl-CoA:acetate CoA-transferase: NA29_12265.
Step 8: Succinate <=> Fumarate. Quinone + Succinate <=> Hydroquinone + Fumarate (R02164, EC 1.3.5.1). Catalysed by succinate dehydrogenase flavoprotein subunit: NA29_12925, NA29_18990; succinate dehydrogenase iron-sulfur subunit: NA29_18985; succinate dehydrogenase cytochrome b subunit: NA29_12935, NA29_19000; succinate dehydrogenase membrane anchor subunit: NA29_18995.
Step 9: Fumarate <=> (S)-Malate. (S)-Malate <=> Fumarate + H2O (R01082, EC 4.2.1.2). Catalysed by fumarate hydratase, class I: NA29_09200; fumarate hydratase, class II: NA29_04105.
Step 10: (S)-Malate => Oxaloacetate. (S)-Malate + NAD+ <=> Oxaloacetate + NADH + H+ (R00342, EC 1.1.1.37). Catalysed by malate dehydrogenase: NA29_19010. Alternatively: (S)-Malate + Quinone <=> Oxaloacetate + Hydroquinone (R00361, EC 1.1.5.4). Catalysed by malate dehydrogenase (quinone): NA29_16105.

Reaction sequence 2:
Step 1: Pyruvate + Thiamin diphosphate => 2-(alpha-Hydroxyethyl)thiamine diphosphate. Pyruvate + Thiamin diphosphate <=> 2-(alpha-Hydroxyethyl)thiamine diphosphate + CO2 (R00014, EC 1.2.4.1). Catalysed by pyruvate dehydrogenase E1 component: NA29_18475, NA29_00360.
Step 2: 2-(alpha-Hydroxyethyl)thiamine diphosphate + Enzyme N6-(lipoyl)lysine <=> [Dihydrolipoyllysine-residue acetyltransferase] S-acetyldihydrolipoyllysine + Thiamin diphosphate (R03270, EC 1.2.4.1). Catalysed by pyruvate dehydrogenase E1 component: NA29_18475, NA29_00360.
Step 3: [Dihydrolipoyllysine-residue acetyltransferase] S-acetyldihydrolipoyllysine <=> Acetyl-CoA + Enzyme N6-(dihydrolipoyl)lysine. Acetyl-CoA + Enzyme N6-(dihydrolipoyl)lysine <=> CoA + [Dihydrolipoyllysine-residue acetyltransferase] S-acetyldihydrolipoyllysine (R02569, EC 2.3.1.12). Catalysed by pyruvate dehydrogenase E2 component (dihydrolipoyllysine-residue acetyltransferase): NA29_18470.
- Alternative to steps 1-3: Pyruvate => Acetyl-CoA. Pyruvate + CoA + NAD+ <=> Acetyl-CoA + CO2 + NADH + H+ (R00209, EC 1.2.1.104). Catalysed by pyruvate dehydrogenase E1 component: NA29_18475, NA29_00360; dihydrolipoyl dehydrogenase: NA29_13965, NA29_18460; pyruvate dehydrogenase E2 component (dihydrolipoyllysine-residue acetyltransferase): NA29_18470.
Step 4: Enzyme N6-(dihydrolipoyl)lysine <=> Enzyme N6-(lipoyl)lysine. Reaction R07618 (NA29_13965, NA29_18460), as in step 6 of reaction sequence 1.

Further reactions:
- Oxaloacetate => Phosphoenolpyruvate. GTP + Oxaloacetate <=> GDP + Phosphoenolpyruvate + CO2 (R00431, EC 4.1.1.32). Catalysed by phosphoenolpyruvate carboxykinase (GTP): NA29_04960.
- Oxaloacetate => Phosphoenolpyruvate. ITP + Oxaloacetate <=> IDP + Phosphoenolpyruvate + CO2 (R00726, EC 4.1.1.32). Catalysed by phosphoenolpyruvate carboxykinase (GTP): NA29_04960.

Compounds on the reference map, across all species:
Pyruvate; Acetyl-CoA; 2-Oxoglutarate; Oxaloacetate; Succinate; Thiamin diphosphate; Phosphoenolpyruvate; Succinyl-CoA; Fumarate; (S)-Malate; Citrate; Isocitrate; cis-Aconitate; 2-(alpha-Hydroxyethyl)thiamine diphosphate; Oxalosuccinate; 3-Carboxy-1-hydroxypropyl-ThPP; Enzyme N6-(lipoyl)lysine; Enzyme N6-(dihydrolipoyl)lysine; [Dihydrolipoyllysine-residue succinyltransferase] S-succinyldihydrolipoyllysine; [Dihydrolipoyllysine-residue acetyltransferase] S-acetyldihydrolipoyllysine

This pathway is Citrate cycle (TCA cycle) - Pandoraea sputorum.
KEGG pathway pspu00020
Class: Metabolism > Carbohydrate metabolism

The citrate cycle (TCA cycle, Krebs cycle) is an important aerobic pathway for the final steps of the oxidation of carbohydrates and fatty acids. The cycle starts with acetyl-CoA, the activated form of acetate, derived from glycolysis and pyruvate oxidation for carbohydrates and from beta oxidation of fatty acids. The two-carbon acetyl group in acetyl-CoA is transferred to the four-carbon compound of oxaloacetate to form the six-carbon compound of citrate. In a series of reactions two carbons in citrate are oxidized to CO2 and the reaction pathway supplies NADH for use in the oxidative phosphorylation and other metabolic processes. The pathway also supplies important precursor metabolites including 2-oxoglutarate. At the end of the cycle the remaining four-carbon part is transformed back to oxaloacetate. According to the genome sequence data, many organisms seem to lack genes for the full cycle, but contain genes for specific segments.

Modules complete in this genome:
- Citrate cycle, first carbon oxidation, oxaloacetate => 2-oxoglutarate (M00010)
- Citrate cycle, second carbon oxidation, 2-oxoglutarate => oxaloacetate (M00011)
- Gluconeogenesis, oxaloacetate => fructose-6P (M00003)
- Citrate cycle (TCA cycle, Krebs cycle) (M00009)
- Pyruvate oxidation, pyruvate => acetyl-CoA (M00307)
- Methylcitrate cycle (M00982)

Related pathways:
- Glycolysis / Gluconeogenesis; Ascorbate and aldarate metabolism; Fatty acid biosynthesis; Fatty acid degradation; Oxidative phosphorylation; Arginine biosynthesis; Alanine, aspartate and glutamate metabolism; Valine, leucine and isoleucine degradation; Tyrosine metabolism; D-Amino acid metabolism; Glyoxylate and dicarboxylate metabolism
